Peptidoglycan biosynthesis - Sphingobium chlorophenolicum
KEGG pathway sch00550
Organism: Sphingobium chlorophenolicum (Prokaryotes > Bacteria > Alphaproteobacteria > Sphingobium)
Projected from a reference pathway through KEGG orthologs, so not all of it need apply to this organism.
Class: Metabolism > Glycan biosynthesis and metabolism

[Reactions]
* UDP-N-acetyl-alpha-D-glucosamine => UDP-N-acetyl-3-(1-carboxyvinyl)-D-glucosamine. Phosphoenolpyruvate + UDP-N-acetyl-alpha-D-glucosamine <=> UDP-N-acetyl-3-(1-carboxyvinyl)-D-glucosamine + Orthophosphate (R00660, EC 2.5.1.7). Catalysed by UDP-N-acetylglucosamine 1-carboxyvinyltransferase: Sphch_1572.
* UDP-N-acetyl-3-(1-carboxyvinyl)-D-glucosamine => UDP-N-acetylmuramate. UDP-N-acetylmuramate + NAD+ <=> UDP-N-acetyl-3-(1-carboxyvinyl)-D-glucosamine + NADH + H+ (R03191, EC 1.3.1.98). Catalysed by UDP-N-acetylmuramate dehydrogenase: Sphch_1420.
* UDP-N-acetylmuramate => UDP-N-acetylmuramoyl-L-alanine. ATP + UDP-N-acetylmuramate + L-Alanine <=> ADP + Orthophosphate + UDP-N-acetylmuramoyl-L-alanine (R03193, EC 6.3.2.8). Catalysed by UDP-N-acetylmuramate--alanine ligase: Sphch_1422.
* UDP-N-acetylmuramoyl-L-alanine => UDP-N-acetylmuramoyl-L-alanyl-D-glutamate. ATP + UDP-N-acetylmuramoyl-L-alanine + D-Glutamate <=> ADP + Orthophosphate + UDP-N-acetylmuramoyl-L-alanyl-D-glutamate (R02783, EC 6.3.2.9). Catalysed by UDP-N-acetylmuramoylalanine--D-glutamate ligase: Sphch_1425.
* UDP-N-acetylmuramoyl-L-alanyl-gamma-D-glutamyl-L-lysine + D-Alanyl-D-alanine => UDPMurNAc(oyl-L-Ala-D-gamma-Glu-L-Lys-D-Ala-D-Ala). ATP + UDP-N-acetylmuramoyl-L-alanyl-gamma-D-glutamyl-L-lysine + D-Alanyl-D-alanine <=> ADP + Orthophosphate + UDPMurNAc(oyl-L-Ala-D-gamma-Glu-L-Lys-D-Ala-D-Ala) (R04573, EC 6.3.2.10). Catalysed by UDP-N-acetylmuramoyl-tripeptide--D-alanyl-D-alanine ligase: Sphch_1427.
* UDPMurNAc(oyl-L-Ala-D-gamma-Glu-L-Lys-D-Ala-D-Ala) + di-trans,poly-cis-Undecaprenyl phosphate => MurAc(oyl-L-Ala-D-gamma-Glu-L-Lys-D-Ala-D-Ala)-diphospho-undecaprenol. UDPMurNAc(oyl-L-Ala-D-gamma-Glu-L-Lys-D-Ala-D-Ala) + di-trans,poly-cis-Undecaprenyl phosphate <=> UMP + MurAc(oyl-L-Ala-D-gamma-Glu-L-Lys-D-Ala-D-Ala)-diphospho-undecaprenol (R05629, EC 2.7.8.13). Catalysed by phospho-N-acetylmuramoyl-pentapeptide-transferase: Sphch_1426.
* MurAc(oyl-L-Ala-D-gamma-Glu-L-Lys-D-Ala-D-Ala)-diphospho-undecaprenol => Undecaprenyl-diphospho-N-acetylmuramoyl-(N-acetylglucosamine)-L-alanyl-gamma-D-glutamyl-L-lysyl-D-alanyl-D-alanine. MurAc(oyl-L-Ala-D-gamma-Glu-L-Lys-D-Ala-D-Ala)-diphospho-undecaprenol + UDP-N-acetyl-alpha-D-glucosamine <=> Undecaprenyl-diphospho-N-acetylmuramoyl-(N-acetylglucosamine)-L-alanyl-gamma-D-glutamyl-L-lysyl-D-alanyl-D-alanine + UDP (R05662, EC 2.4.1.227). Catalysed by UDP-N-acetylglucosamine--N-acetylmuramyl-(pentapeptide) pyrophosphoryl-undecaprenol N-acetylglucosamine transferase: Sphch_1423.
* UDP-N-acetylmuramoyl-L-alanyl-D-glutamate => UDP-N-acetylmuramoyl-L-alanyl-gamma-D-glutamyl-meso-2,6-diaminopimelate. ATP + UDP-N-acetylmuramoyl-L-alanyl-D-glutamate + meso-2,6-Diaminoheptanedioate <=> ADP + Orthophosphate + UDP-N-acetylmuramoyl-L-alanyl-gamma-D-glutamyl-meso-2,6-diaminopimelate (R02788, EC 6.3.2.13). Catalysed by UDP-N-acetylmuramoyl-L-alanyl-D-glutamate--2,6-diaminopimelate ligase: Sphch_1428.
* UDP-N-acetylmuramoyl-L-alanyl-gamma-D-glutamyl-meso-2,6-diaminopimelate + D-Alanyl-D-alanine => UDP-N-acetylmuramoyl-L-alanyl-D-glutamyl-6-carboxy-L-lysyl-D-alanyl-D-alanine. ATP + UDP-N-acetylmuramoyl-L-alanyl-gamma-D-glutamyl-meso-2,6-diaminopimelate + D-Alanyl-D-alanine <=> ADP + Orthophosphate + UDP-N-acetylmuramoyl-L-alanyl-D-glutamyl-6-carboxy-L-lysyl-D-alanyl-D-alanine (R04617, EC 6.3.2.10). Catalysed by UDP-N-acetylmuramoyl-tripeptide--D-alanyl-D-alanine ligase: Sphch_1427.
* UDP-N-acetylmuramoyl-L-alanyl-D-glutamyl-6-carboxy-L-lysyl-D-alanyl-D-alanine + di-trans,poly-cis-Undecaprenyl phosphate => Undecaprenyl-diphospho-N-acetylmuramoyl-L-alanyl-D-glutamyl-meso-2,6-diaminopimeloyl-D-alanyl-D-alanine. UDP-N-acetylmuramoyl-L-alanyl-D-glutamyl-6-carboxy-L-lysyl-D-alanyl-D-alanine + di-trans,poly-cis-Undecaprenyl phosphate <=> UMP + Undecaprenyl-diphospho-N-acetylmuramoyl-L-alanyl-D-glutamyl-meso-2,6-diaminopimeloyl-D-alanyl-D-alanine (R05630, EC 2.7.8.13). Catalysed by phospho-N-acetylmuramoyl-pentapeptide-transferase: Sphch_1426.
* Undecaprenyl-diphospho-N-acetylmuramoyl-L-alanyl-D-glutamyl-meso-2,6-diaminopimeloyl-D-alanyl-D-alanine => Undecaprenyl-diphospho-N-acetylmuramoyl-(N-acetylglucosamine)-L-alanyl-D-glutamyl-meso-2,6-diaminopimeloyl-D-alanyl-D-alanine. Undecaprenyl-diphospho-N-acetylmuramoyl-L-alanyl-D-glutamyl-meso-2,6-diaminopimeloyl-D-alanyl-D-alanine + UDP-N-acetyl-alpha-D-glucosamine <=> Undecaprenyl-diphospho-N-acetylmuramoyl-(N-acetylglucosamine)-L-alanyl-D-glutamyl-meso-2,6-diaminopimeloyl-D-alanyl-D-alanine + UDP (R05032, EC 2.4.1.227). Catalysed by UDP-N-acetylglucosamine--N-acetylmuramyl-(pentapeptide) pyrophosphoryl-undecaprenol N-acetylglucosamine transferase: Sphch_1423.
* UDP-N-acetyl-3-(1-carboxyvinyl)-D-glucosamine => UDP-N-acetylmuramate. UDP-N-acetylmuramate + NADP+ <=> UDP-N-acetyl-3-(1-carboxyvinyl)-D-glucosamine + NADPH + H+ (R03192, EC 1.3.1.98). Catalysed by UDP-N-acetylmuramate dehydrogenase: Sphch_1420.
* D-Alanine <=> D-Alanyl-D-alanine. ATP + 2 D-Alanine <=> ADP + Orthophosphate + D-Alanyl-D-alanine (R01150, EC 6.3.2.4). Catalysed by D-alanine-D-alanine ligase: Sphch_1419.
* trans,trans-Farnesyl diphosphate => di-trans,poly-cis-Undecaprenyl diphosphate. trans,trans-Farnesyl diphosphate + 8 Isopentenyl diphosphate <=> di-trans,poly-cis-Undecaprenyl diphosphate + 8 Diphosphate (R06447, EC 2.5.1.31). Catalysed by undecaprenyl diphosphate synthase: Sphch_1334.
* di-trans,poly-cis-Undecaprenyl diphosphate => di-trans,poly-cis-Undecaprenyl phosphate. di-trans,poly-cis-Undecaprenyl diphosphate + H2O <=> di-trans,poly-cis-Undecaprenyl phosphate + Orthophosphate (R05627, EC 3.6.1.27). Catalysed by undecaprenyl-diphosphatase: Sphch_1903.

[Other genes on the map]
* Sphch_1011: monofunctional biosynthetic peptidoglycan transglycosylase [K03814; EC 2.4.99.28]
* Sphch_0029: Peptidoglycan glycosyltransferase [K05366; EC 2.4.99.28, 3.4.16.4]
* Sphch_1118: penicillin-binding protein, 1A family [K05366; EC 2.4.99.28, 3.4.16.4]
* Sphch_2246: penicillin-binding protein, 1A family [K05366; EC 2.4.99.28, 3.4.16.4]
* Sphch_1424: cell cycle protein [K03588; EC 2.4.99.28]
* Sphch_0849: rod shape-determining protein RodA [K05837; EC 2.4.99.28]
* Sphch_0848: penicillin-binding protein 2 [K05515; EC 3.4.16.4]
* Sphch_1429: Peptidoglycan glycosyltransferase [K03587; EC 3.4.16.4]
* Sphch_0718: Serine-type D-Ala-D-Ala carboxypeptidase [K07258; EC 3.4.16.4]
